Carbohydrate metabolism > nucleotide sugar biosynthesis > GDP-L-fucose biosynthesis > de novo biosynthesis > GDP-L-fucose synthase
Magnolia biondii, MapMan bin assignment (PLAZA 5.0)

Identifier: 3.13.2.1.2
Parent bin: Carbohydrate metabolism > nucleotide sugar biosynthesis > GDP-L-fucose biosynthesis > de novo biosynthesis

Genes assigned to this bin (1):
- MBI14_g16421_MAGBIO
